Phosphatidylethanolamine biosynthesis in Lentisphaera araneosa HTCC2155

Class: Phospholipid metabolism. Proteins placed by automatic annotation (unreviewed entries).

Sub-pathway: phosphatidylethanolamine from CDP-diacylglycerol
Step 2 of 2: phosphatidylserine decarboxylase (EC 4.1.1.65). Genes: psd (LNTAR_05356, A6DLQ8)
  a 1,2-diacyl-sn-glycero-3-phospho-L-serine + H(+) = a 1,2-diacyl-sn-glycero-3-phosphoethanolamine + CO2 [RHEA:20828]
